# Methane metabolism - Rhodothermaceae bacterium RA
KEGG pathway rbar00680
Organism: Rhodothermaceae bacterium RA (Prokaryotes > Bacteria > Rhodothermota > unclassified Rhodothermaceae)
Derived from the reference map by orthology, which does not show that the pathway is active here.
Class: Metabolism > Energy metabolism

Methane is metabolized principally by methanotrophs and methanogens in the global carbon cycle. Methanotrophs consume methane as the only source of carbon, while methanogens produce methane as a metabolic byproduct. Methylotrophs, which are microorganisms that can obtain energy for growth by oxidizing one-carbon compounds, such as methanol and methane, are situated between methanotrophs and methanogens. Methanogens can obtain energy for growth by converting a limited number of substrates to methane under anaerobic conditions. Three types of methanogenic pathways are known: CO2 to methane, methanol to methane, and acetate to methane. Methanogens use 2-mercaptoethanesulfonate (CoM; coenzyme M) as the terminal methyl carrier in methanogenesis and have four enzymes for CoM biosynthesis. Coenzyme B-Coenzyme M heterodisulfide reductase (Hdr), requiring for the final reaction steps of methanogenic pathway, is divided into two types: cytoplasmic HdrABC in most methanogens and membrane-bound HdrED in Methanosarcina species. In methanotrophs and methyltrophs methane is oxidized to form formaldehyde, which is at the diverging point for further oxidation to CO2 for energy source and assimilation for biosynthesis. There are three pathways that convert formaldehyde to C2 or C3 compounds: serine pathway, ribulose monophosphate pathway, and xylulose monophosphate pathway. The first two pathways are found in prokaryotes and the third is found in yeast. As a special case of methylotrophs, various amines can be used as carbon sources in trimethylamine metabolism.

## Formaldehyde assimilation, serine pathway (module M00346, partly present)
1. Glycine => L-Serine. 5,10-Methylenetetrahydrofolate + Glycine + H2O <=> Tetrahydrofolate + L-Serine (R00945, EC 2.1.2.1). Catalysed by glycine hydroxymethyltransferase: glyA (AWN76_014810).
2. L-Serine => Hydroxypyruvate. Reaction R00588. No gene is listed for this step.
3. Hydroxypyruvate => D-Glycerate. Reaction R01388. No gene is listed for this step.
4. D-Glycerate => 2-Phospho-D-glycerate. D-Glycerate + ATP <=> 2-Phospho-D-glycerate + ADP (R08572, EC 2.7.1.165). Catalysed by glycerate 2-kinase: AWN76_003760.
5. 2-Phospho-D-glycerate <=> Phosphoenolpyruvate. 2-Phospho-D-glycerate <=> Phosphoenolpyruvate + H2O (R00658, EC 4.2.1.11). Catalysed by enolase 1/2/3: AWN76_004260.
6. Phosphoenolpyruvate => Oxaloacetate. Orthophosphate + Oxaloacetate <=> H2O + Phosphoenolpyruvate + CO2 (R00345, EC 4.1.1.31). Catalysed by phosphoenolpyruvate carboxylase: AWN76_004480.
7. Oxaloacetate => (S)-Malate. (S)-Malate + NAD+ <=> Oxaloacetate + NADH + H+ (R00342, EC 1.1.1.37). Catalysed by malate dehydrogenase: AWN76_004160.
8. (S)-Malate => L-Malyl-CoA. Reaction R01256. No gene is listed for this step.
9. L-Malyl-CoA => Glyoxylate. Reaction R00473. No gene is listed for this step.
10. Glyoxylate => Glycine. Reaction R00588. No gene is listed for this step.

## Coenzyme M biosynthesis (module M00358, partly present)
1. Phosphoenolpyruvate => (2R)-O-Phospho-3-sulfolactate. (2R)-O-Phospho-3-sulfolactate <=> Sulfite + Phosphoenolpyruvate (R07476, EC 4.4.1.19). Catalysed by phosphosulfolactate synthase: AWN76_012815.
2. (2R)-O-Phospho-3-sulfolactate => (2R)-3-Sulfolactate. (2R)-O-Phospho-3-sulfolactate + H2O <=> (2R)-3-Sulfolactate + Orthophosphate (R05789, EC 3.1.3.71). Catalysed by 2-phosphosulfolactate phosphatase: AWN76_000180.
3. (2R)-3-Sulfolactate => 3-Sulfopyruvate. (2R)-3-Sulfolactate + NAD+ <=> 3-Sulfopyruvate + NADH + H+ (R07136, EC 1.1.1.37). Catalysed by malate dehydrogenase: AWN76_004160.
4. 3-Sulfopyruvate => Sulfoacetaldehyde. Reaction R05774. No gene is listed for this step.
5. Sulfoacetaldehyde => Coenzyme M. Reaction R09153. No gene is listed for this step.

## Serine biosynthesis, glycerate-3P => serine (module M00020, partly present)
1. 3-Phospho-D-glycerate => 3-Phosphonooxypyruvate. 3-Phospho-D-glycerate + NAD+ <=> 3-Phosphonooxypyruvate + NADH + H+ (R01513, EC 1.1.1.95). Catalysed by D-3-phosphoglycerate dehydrogenase / 2-oxoglutarate reductase: AWN76_004870, AWN76_009505, AWN76_018445.
2. 3-Phosphonooxypyruvate => O-Phospho-L-serine. O-Phospho-L-serine + 2-Oxoglutarate <=> 3-Phosphonooxypyruvate + L-Glutamate (R04173, EC 2.6.1.52). Catalysed by phosphoserine aminotransferase: AWN76_018450.
3. O-Phospho-L-serine => L-Serine. Reaction R00582. No gene is listed for this step.

## Further reactions
Acetate <=> Acetyl-CoA. ATP + Acetate + CoA <=> AMP + Diphosphate + Acetyl-CoA (R00235, EC 6.2.1.1). Catalysed by acetyl-CoA synthetase: AWN76_006780, AWN76_006190.
Glycerone phosphate <=> D-Fructose 1,6-bisphosphate. D-Fructose 1,6-bisphosphate <=> Glycerone phosphate + D-Glyceraldehyde 3-phosphate (R01068, EC 4.1.2.13). Catalysed by fructose-bisphosphate aldolase, class I: AWN76_001275.
D-Fructose 1,6-bisphosphate => D-Fructose 6-phosphate. D-Fructose 1,6-bisphosphate + H2O <=> D-Fructose 6-phosphate + Orthophosphate (R00762, EC 3.1.3.11). Catalysed by fructose-1,6-bisphosphatase I: AWN76_007770.
D-Ribulose 5-phosphate + Formaldehyde <=> D-arabino-Hex-3-ulose 6-phosphate (R05338, EC 4.1.2.43). Catalysed by 3-hexulose-6-phosphate synthase: AWN76_010760.
D-Fructose 6-phosphate => D-Fructose 1,6-bisphosphate. ATP + D-Fructose 6-phosphate <=> ADP + D-Fructose 1,6-bisphosphate (R00756, EC 2.7.1.11). Catalysed by ATP-dependent phosphofructokinase / diphosphate-dependent phosphofructokinase: AWN76_009045, AWN76_013745, AWN76_005345.
L-Serine => 5,10-Methylenetetrahydromethanopterin. L-Serine + 5,6,7,8-Tetrahydromethanopterin <=> 5,10-Methylenetetrahydromethanopterin + Glycine + H2O (R09099, EC 2.1.2.1). Catalysed by glycine hydroxymethyltransferase: glyA.
2-Phospho-D-glycerate <=> 3-Phospho-D-glycerate (R01518, EC 5.4.2.12). Catalysed by 2,3-bisphosphoglycerate-independent phosphoglycerate mutase: AWN76_007495, AWN76_003610.
